Ras signaling pathway - Pteronotus mesoamericanus (Parnell's mustached bat)
KEGG pathway ppam04014
Organism: Pteronotus mesoamericanus (Parnell's mustached bat) (Eukaryotes > Animals > Mammals > Chiroptera)
Genes are placed on KEGG's reference pathway by orthology. The organism may not use every step.
Class: Environmental Information Processing > Signal transduction

The Ras proteins are GTPases that function as molecular switches for signaling pathways regulating cell proliferation, survival, growth, migration, differentiation or cytoskeletal dynamism. Ras proteins transduce signals from extracellular growth factors by cycling between inactive GDP-bound and active GTP-bound states. The exchange of GTP for GDP on RAS is regulated by guanine nucleotide exchange factors (GEFs) and GTPase-activating proteins (GAPs). Activated RAS (RAS-GTP) regulates multiple cellular functions through effectors including Raf, phosphatidylinositol 3-kinase (PI3K) and Ral guanine nucleotide-dissociation stimulator (RALGDS).

## Interactions and regulation (reference wiring, genes placed by orthology)
* GDP binds HRAS group (HRAS, KRAS, NRAS, MRAS, RRAS, RRAS2).
* NF1 activates HRAS group.
* HRAS group activates RASSF1, RASSF5, TIAM1, PIK3CD group (PIK3CD, PIK3CA, PIK3CB, PIK3R3, PIK3R1, PIK3R2), AFDN, RAF1, RALGDS, RGL1, RGL2, PLCE1, RIN1 and RALBP1.
* HRAS group inhibits BRAP and RAPGEF5.
* RASSF5 activates STK4.
* RASSF1 activates STK4 and TIAM1.
* RASSF1 binds RASSF5.
* STK4 binds STK4.
* TIAM1 activates RAC1 group (RAC1, RAC2, RAC3, 129078413 [RAC1]).
* RAC1 group activates PAK1 group (PAK1, PAK2, PAK3, PAK4, PAK5, PAK6, 129073649 [PAK2]) and RHOA/129074464 [RHOA]/129085967 [RHOA].
* PIK3CD group activates RAC1 group.
* PIK3CD group activates Phosphatidylinositol-3,4,5-trisphosphate.
* Phosphatidylinositol-3,4,5-trisphosphate activates TIAM1 and AKT1/AKT3/AKT2.
* AKT1/AKT3/AKT2 activates IKBKG/CHUK/IKBKB.
* AKT1/AKT3/AKT2 inhibits BAD and RALGAPA2/RALGAPA1/RALGAPB by phosphorylation.
* AKT1/AKT3/AKT2 inhibits FOXO4.
* BAD inhibits BCL2L1.
* IKBKG/CHUK/IKBKB activates NFKB1/RELA.
* RALGAPA2/RALGAPA1/RALGAPB inhibits RALA/RALB.
* RALA/RALB activates MAPK9/MAPK8/MAPK10, EXOC2, PLD2/PLD1 and RALBP1.
* EXOC2 activates TBK1.
* TBK1 activates REL.
* RALBP1 activates CDC42 and RAC1 group.
* CDC42 activates MAPK9/MAPK8/MAPK10.
* FOXO4 activates FASLG.
* RGL2 activates RALA/RALB.
* RGL1 activates RALA/RALB.
* RALGDS activates RALA/RALB.
* RAF1 activates MAP2K1/MAP2K2 by phosphorylation.
* MAP2K1/MAP2K2 activates MAPK3/MAPK1 by phosphorylation.
* MAPK3/MAPK1 activates PLA1A group (PLA1A, PLA2G2D, PLA2G2C, PLA2G5, PLA2G2F, PLA2G12B, PLA2G12A, PLA2G1B, PLA2G3, PLA2G4F, PLA2G4D, PLA2G4E, PLA2G4B, PLA2G4A, PLA2G6, 129068955 [PLA2G], 129068956 [PLA2G], 129083699 [PLA2G], 129068478 [PLA2G16], 129068480 [PLA2G16], 129068629 [PLA2G16]), ELK1 and ETS1/ETS2.
* RAPGEF5 activates RAP1A/RAP1B.
* BRAP inhibits KSR1/KSR2.
* PLCE1 activates Diacylglycerol and D-myo-Inositol 1,4,5-trisphosphate.
* Diacylglycerol activates PRKCA/PRKCB/PRKCG.
* RALBP1 activates ARF6.
* ARF6 activates RAC1/129078413 [RAC1].
* RIN1 activates ABL1/ABL2 and RAB5A group (RAB5A, RAB5B, RAB5C, 129075760 [RAB5B]).
* RASA1 group (RASA1, RASA2, RASA3, RASA4B, SYNGAP1, RASAL1, RASAL2, RASAL3) activates HRAS group.
* EGF group (EGF, TGFA, FGF1, FGF2, FGF7, FGF20, FGF16, FGF18, FGF4, FGF3, FGF10, FGF22, FGF6, FGF17, FGF8, FGF9, FGF5, FGF19, FGF21, FGF23, NGF, BDNF, NTF3, NTF4, INS, IGF1, IGF2, PDGFA, PDGFB, PDGFC, PDGFD, CSF1, KITLG, FLT3LG, VEGFA, VEGFB, PGF, VEGFC, VEGFD, HGF, ANGPT1, ANGPT2, ANGPT4, EFNA1, EFNA3, EFNA4, EFNA2, EFNA5) activates EGFR group (EGFR, FGFR1, FGFR2, FGFR3, FGFR4, NGFR, NTRK1, NTRK2, INSR, IGF1R, PDGFRA, PDGFRB, CSF1R, KIT, FLT3, FLT1, FLT4, KDR, MET, TEK, EPHA2, 129071112 [FLT1]).
* EGFR group activates SHC1 group (SHC1, SHC2, SHC3, SHC4).
* SHC1 group binds GRB2.
* GRB2 binds GAB1/GAB2 and PTPN11.
* GRB2 activates SOS1/129064134 [SOS].
* SOS1/129064134 [SOS] activates HRAS group.
* 129071919 [TRAV]/129071926 [TRAV] activates 129080183 [ZAP70].
* 129080183 [ZAP70] activates LAT.
* LAT activates PLCG1/PLCG2.
* PLCG1/PLCG2 activates Diacylglycerol.
* Diacylglycerol indirectly activates RASGRP1 group (RASGRP1, RASGRP2, RASGRP3, RASGRP4).
* RASGRP1 group activates HRAS group.
* HTR7 activates GNB1 group (GNB1, GNB2, GNB3, GNB4, GNB5, GNG2, GNG3, GNG4, GNG7, GNG8, GNG10, GNG11, GNG14, GNG12, GNG13, GNGT1, GNGT2, 129065166 [GNG5], 129066388 [GNG5], 129066389 [GNG5], 129069849 [GNG5], 129071162 [GNG5], 129074288 [GNG5], 129077188 [GNG5], 129084020 [GNG5], 129084761 [GNG5], 129085896 [GNG5], 129077794 [GNG7]).
* HTR7 indirectly activates 3',5'-Cyclic AMP and Calcium cation.
* 3',5'-Cyclic AMP activates PRKACA/PRKACB.
* PRKACA/PRKACB activates RASGRF1/RASGRF2 by phosphorylation.
* RASGRF1/RASGRF2 activates HRAS group.
* GNB1 group activates RASGRF1/RASGRF2.
* Calcium cation activates CALML4 group (CALML4, CALM2, CALM1, CALML6, CALM3, CALML3, 129084580 [CALM], 129086576 [CALM]).
* CALML4 group activates RASGRF1/RASGRF2.
* GTP binds HRAS group.
* SHOC2 binds HRAS group and RAF1.
* SOS1/129064134 [SOS] activates HRAS/KRAS/NRAS and MRAS.
* MRAS activates RASSF5, PIK3CD group, AFDN and RAPGEF5.
* HRAS/KRAS/NRAS activates RASSF5, TIAM1, PIK3CD group, AFDN, RAF1, BRAP, RALGDS, PLCE1 and RIN1.
* RASGRP1 group activates HRAS/KRAS/NRAS.
* RASGRF1 activates HRAS/KRAS/NRAS, MRAS and RRAS.
* RRAS activates RASSF5, PIK3CD group, RAF1, RALGDS, PLCE1 and RALBP1.

## Genes
* IGF1R (129061268): insulin-like growth factor 1 receptor isoform X1 [K05087; EC 2.7.10.1]
* FGF2 (129061435): LOW QUALITY PROTEIN: fibroblast growth factor 2 [K18497]
* PRKACA (129061554): cAMP-dependent protein kinase catalytic subunit alpha [K04345; EC 2.7.11.11]
* GAB1 (129062066): GRB2-associated-binding protein 1 isoform X1 [K09593]
* EFNA1 (129062187): ephrin-A1 isoform X1 [K05462]
* RASSF5 (129062347): ras association domain-containing protein 5 isoform X1 [K08015]
* NTRK1 (129062360): high affinity nerve growth factor receptor isoform X1 [K03176; EC 2.7.10.1]
* EFNA3 (129062396): ephrin-A3 [K05462]
* EFNA4 (129062397): ephrin-A4 isoform X1 [K05462]
* SHC1 (129062405): SHC-transforming protein 1 [K06279]
* GNG14 (129062534): putative guanine nucleotide-binding protein G(I)/G(S)/G(O) subunit gamma-14 [K04347]
* GNGT1 (129062953): guanine nucleotide-binding protein G(T) subunit gamma-T1 [K04548]
* RASGRP1 (129063058): RAS guanyl-releasing protein 1 [K04350]
* RAPGEF5 (129063126): rap guanine nucleotide exchange factor 5 [K08019]
* CALML4 (129063259): calmodulin-like protein 4 isoform X1 [K02183]
* RALA (129063346): ras-related protein Ral-A [K07834]
* MET (129063382): hepatocyte growth factor receptor isoform X1 [K05099; EC 2.7.10.1]
* HGF (129063396): hepatocyte growth factor [K05460]
* GNG11 (129063518): guanine nucleotide-binding protein G(I)/G(S)/G(O) subunit gamma-11 [K04546]
* GNB5 (129063670): guanine nucleotide-binding protein subunit beta-5 [K04539]
* CSF1 (129063699): macrophage colony-stimulating factor 1 [K05453]
* RAP1A (129063844): ras-related protein Rap-1A [K04353]
* NRAS (129063946): GTPase NRas [K07828]
* NGF (129063964): beta-nerve growth factor [K02582]
* PLA2G4F (129064043): cytosolic phospholipase A2 zeta [K16342; EC 3.1.1.4]
* PLA2G4D (129064044): cytosolic phospholipase A2 delta [K16342; EC 3.1.1.4]
* PLA2G4E (129064045): cytosolic phospholipase A2 epsilon [K16342; EC 3.1.1.4]
* PLA2G4B (129064047): cytosolic phospholipase A2 beta [K16342; EC 3.1.1.4]
* 129064134: son of sevenless [K03099]
* ARF6 (129064138): ADP-ribosylation factor 6 [K07941]
* MAP2K1 (129064157): dual specificity mitogen-activated protein kinase kinase 1 [K04368; EC 2.7.12.2]
* FGF7 (129064258): fibroblast growth factor 7 [K04358]
* SHC4 (129064266): SHC-transforming protein 4 [K17449]
* PAK6 (129064359): serine/threonine-protein kinase PAK 6 [K05735; EC 2.7.11.1]
* FGF20 (129064694): fibroblast growth factor 20 [K04358]
* RASA3 (129064766): ras GTPase-activating protein 3 [K12380]
* IKBKB (129064790): inhibitor of nuclear factor kappa-B kinase subunit beta isoform X1 [K07209; EC 2.7.11.10]
* FGFR1 (129064807): fibroblast growth factor receptor 1 isoform X1 [K04362; EC 2.7.10.1]
* VEGFC (129064900): vascular endothelial growth factor C [K05449]
* ANGPT2 (129064909): angiopoietin-2 [K05466]
* FLT4 (129064979): vascular endothelial growth factor receptor 3 [K05097; EC 2.7.10.1]
* INSR (129064990): insulin receptor isoform X1 [K04527; EC 2.7.10.1]
* MAPK9 (129065007): mitogen-activated protein kinase 9 isoform X1 [K04440; EC 2.7.11.24]
* 129065166: guanine nucleotide-binding protein G(I)/G(S)/G(O) subunit gamma-5-like [K04542]
* ELK1 (129065226): ETS domain-containing protein Elk-1 [K04375]
* PDGFA (129065324): platelet-derived growth factor subunit A isoform X1 [K04359]
* FGF16 (129065350): fibroblast growth factor 16 [K04358]
* CALM2 (129065634): calmodulin-2 [K02183]
* PRKACB (129065641): cAMP-dependent protein kinase catalytic subunit beta isoform X1 [K04345; EC 2.7.11.11]
* PGF (129065733): placenta growth factor [K16859]
* CALM1 (129065835): calmodulin-1 [K02183]
* SOS1 (129066034): son of sevenless homolog 1 isoform X1 [K03099]
* GNG2 (129066038): guanine nucleotide-binding protein G(I)/G(S)/G(O) subunit gamma-2 [K07826]
* AKT1 (129066231): RAC-alpha serine/threonine-protein kinase [K04456; EC 2.7.11.1]
* FGF18 (129066345): fibroblast growth factor 18 [K04358]
* RASGRP3 (129066346): ras guanyl-releasing protein 3 isoform X1 [K12362]
* 129066388: guanine nucleotide-binding protein G(I)/G(S)/G(O) subunit gamma-5-like [K04542]
* 129066389: guanine nucleotide-binding protein G(I)/G(S)/G(O) subunit gamma-5-like [K04542]
* FGFR4 (129066457): fibroblast growth factor receptor 4 isoform X1 [K05095; EC 2.7.10.1]
* PDGFRB (129066549): platelet-derived growth factor receptor beta isoform X1 [K05089; EC 2.7.10.1]
* CSF1R (129066552): macrophage colony-stimulating factor 1 receptor [K05090; EC 2.7.10.1]
* FGF1 (129066585): fibroblast growth factor 1 [K18496]
* RGL2 (129067361): ral guanine nucleotide dissociation stimulator-like 2 isoform X1 [K17636]
* SYNGAP1 (129067383): ras/Rap GTPase-activating protein SynGAP isoform X1 [K17631]
* VEGFA (129067485): vascular endothelial growth factor A [K05448]
* RAC1 (129068140): ras-related C3 botulinum toxin substrate 1 isoform X1 [K04392]
* FGF4 (129068332): fibroblast growth factor 4 [K04358]
* FGF19 (129068333): fibroblast growth factor 19 [K22603]
* RIN1 (129068375): ras and Rab interactor 1 isoform X1 [K17638]
* FGF3 (129068458): fibroblast growth factor 3 [K04358]
* 129068478: HRAS-like suppressor 3 [K16817; EC 3.1.1.32, 3.1.1.4]
* 129068480: HRAS-like suppressor 3 [K16817; EC 3.1.1.32, 3.1.1.4]
* INS (129068502): insulin [K04526]
* IGF2 (129068503): insulin-like growth factor II isoform X1 [K13769]
* RELA (129068571): transcription factor p65 [K04735]
* RASGRP2 (129068603): RAS guanyl-releasing protein 2 [K12361]
* BAD (129068612): bcl2-associated agonist of cell death [K02158]
* VEGFB (129068614): vascular endothelial growth factor B isoform X1 [K16858]
* 129068629: HRAS-like suppressor 3 [K16817; EC 3.1.1.32, 3.1.1.4]
* GNG3 (129068639): guanine nucleotide-binding protein G(I)/G(S)/G(O) subunit gamma-3 [K04540]
* EGFR (129068919): epidermal growth factor receptor isoform X1 [K04361; EC 2.7.10.1]
* 129068955: secretory phospholipase A2 [K01047; EC 3.1.1.4]
* 129068956: secretory phospholipase A2 [K01047; EC 3.1.1.4]
* PLA2G2D (129068958): group IID secretory phospholipase A2 [K01047; EC 3.1.1.4]
* PLA2G2C (129068959): putative inactive group IIC secretory phospholipase A2 [K01047; EC 3.1.1.4]
* CDC42 (129069153): cell division control protein 42 homolog isoform X1 [K04393]
* PIK3R3 (129069407): phosphatidylinositol 3-kinase regulatory subunit gamma isoform X1 [K02649]
* PLA2G5 (129069435): phospholipase A2 group V [K01047; EC 3.1.1.4]
* PLA2G2F (129069436): group IIF secretory phospholipase A2 [K01047; EC 3.1.1.4]
* PLA1A (129069644): phospholipase A1 member A [K13618; EC 3.1.1.111]
* MAPK8 (129069687): mitogen-activated protein kinase 8 isoform X1 [K04440; EC 2.7.11.24]
* HTR7 (129069819): 5-hydroxytryptamine receptor 7 [K04163]
* 129069849: guanine nucleotide-binding protein G(I)/G(S)/G(O) subunit gamma-5 [K04542]
* PLA2G12B (129069889): group XIIB secretory phospholipase A2-like protein isoform X1 [K01047; EC 3.1.1.4]
* PLCE1 (129070029): 1-phosphatidylinositol 4,5-bisphosphate phosphodiesterase epsilon-1 [K05860; EC 3.1.4.11]
* PRKCA (129070225): protein kinase C alpha type [K02677; EC 2.7.11.13]
* NF1 (129070273): neurofibromin isoform X1 [K08052]
* KSR1 (129070286): kinase suppressor of Ras 1 isoform X1 [K14958]
* ANGPT4 (129070500): angiopoietin-4 [K05467]
* STK4 (129070671): serine/threonine-protein kinase 4 [K04411]
* PLCG1 (129070698): 1-phosphatidylinositol 4,5-bisphosphate phosphodiesterase gamma-1 [K01116; EC 3.1.4.11]
* RALGAPB (129070704): ral GTPase-activating protein subunit beta isoform X1 [K25769]
* BCL2L1 (129070790): bcl-2-like protein 1 isoform X1 [K04570]
* PAK5 (129070859): serine/threonine-protein kinase PAK 5 isoform X1 [K05736; EC 2.7.11.1]
* RALGAPA2 (129070909): ral GTPase-activating protein subunit alpha-2 isoform X1 [K25768]
* 129071112: FMS-like tyrosine kinase 1 [K05096; EC 2.7.10.1]
* FOXO4 (129071131): forkhead box protein O4 [K12358]
* 129071162: guanine nucleotide-binding protein G(I)/G(S)/G(O) subunit gamma-5 [K04542]
* RAC2 (129071250): ras-related C3 botulinum toxin substrate 2 [K07860]
* NTF3 (129071284): neurotrophin-3 [K04356]
* GNG12 (129071314): guanine nucleotide-binding protein G(I)/G(S)/G(O) subunit gamma-12 [K04347]
* IGF1 (129071377): insulin-like growth factor I isoform X1 [K05459]
* GNB3 (129071446): guanine nucleotide-binding protein G(I)/G(S)/G(T) subunit beta-3 isoform X1 [K07825]
* RALB (129071736): ras-related protein Ral-B isoform X1 [K07835]
* PAK2 (129071792): serine/threonine-protein kinase PAK 2 [K04410; EC 2.7.11.1]
* 129071919: T cell receptor alpha chain V region [K10784]
* 129071926: T cell receptor alpha chain V region [K10784]
* FGF10 (129071959): fibroblast growth factor 10 [K04358]
* REL (129072034): proto-oncogene c-Rel isoform X1 [K09254]
* GNG4 (129072091): guanine nucleotide-binding protein G(I)/G(S)/G(O) subunit gamma-4 [K04541]
* PLD2 (129072342): phospholipase D2 [K01115; EC 3.1.4.4]
* SHC2 (129072430): SHC-transforming protein 2 [K17447]
* FGF22 (129072488): LOW QUALITY PROTEIN: fibroblast growth factor 22 [K04358]
* PDGFC (129072575): platelet-derived growth factor C [K05450]
* PAK1 (129072772): serine/threonine-protein kinase PAK 1 [K04409; EC 2.7.11.1]
* GAB2 (129072784): GRB2-associated-binding protein 2 [K08091]
* AKT3 (129073033): RAC-gamma serine/threonine-protein kinase [K04456; EC 2.7.11.1]
* HRAS (129073113): GTPase HRas isoform X1 [K02833]
* FLT3 (129073410): receptor-type tyrosine-protein kinase FLT3 [K05092; EC 2.7.10.1]
* FLT1 (129073492): vascular endothelial growth factor receptor 1 [K05096; EC 2.7.10.1]
* 129073649: p21-activated kinase 2 [K04410; EC 2.7.11.1]
* TIAM1 (129074137): rho guanine nucleotide exchange factor TIAM1 [K05731]
* FGF23 (129074223): fibroblast growth factor 23 [K22428]
* FGF6 (129074224): fibroblast growth factor 6 [K04358]
* 129074288: guanine nucleotide-binding protein G(I)/G(S)/G(O) subunit gamma-5-like [K04542]
* IKBKG (129074378): NF-kappa-B essential modulator [K07210]
* 129074464: transforming protein RhoA-like isoform X1 [K04513]
* ETS2 (129074560): protein C-ets-2 [K21932]
* PIK3R1 (129074590): phosphatidylinositol 3-kinase regulatory subunit alpha isoform X1 [K02649]
* RASGRF2 (129074653): LOW QUALITY PROTEIN: ras-specific guanine nucleotide-releasing factor 2 [K12326]
* RASA1 (129074666): ras GTPase-activating protein 1 isoform X1 [K04352]
* RASAL3 (129074802): RAS protein activator like-3 isoform X1 [K17634]
* FGF17 (129074873): fibroblast growth factor 17 isoform X1 [K04358]
* PIK3R2 (129074969): phosphatidylinositol 3-kinase regulatory subunit beta [K02649]
* PLCG2 (129075160): 1-phosphatidylinositol 4,5-bisphosphate phosphodiesterase gamma-2 [K05859; EC 3.1.4.11]
* ETS1 (129075370): protein C-ets-1 isoform X1 [K02678]
* EPHA2 (129075629): ephrin type-A receptor 2 [K05103; EC 2.7.10.1]
* PIK3CD (129075675): phosphatidylinositol 4,5-bisphosphate 3-kinase catalytic subunit delta isoform isoform X1 [K00922; EC 2.7.1.153]
* 129075760: ras-related protein Rab-5B [K07888]
* RAB5B (129075761): ras-related protein Rab-5B [K07888]
* TBK1 (129075846): serine/threonine-protein kinase TBK1 [K05410; EC 2.7.11.10]
* RAP1B (129075864): ras-related protein Rap-1b [K07836]
* KITLG (129075936): kit ligand isoform X1 [K05461]
* PAK3 (129076178): serine/threonine-protein kinase PAK 3 isoform X1 [K05733; EC 2.7.11.1]
* PLD1 (129076361): phospholipase D1 isoform X1 [K01115; EC 3.1.4.4]
* PIK3CA (129076577): phosphatidylinositol 4,5-bisphosphate 3-kinase catalytic subunit alpha isoform [K00922; EC 2.7.1.153]
* AKT2 (129076641): RAC-beta serine/threonine-protein kinase [K04456; EC 2.7.11.1]
* PAK4 (129076651): serine/threonine-protein kinase PAK 4 isoform X1 [K05734; EC 2.7.11.1]
* GNB4 (129076697): guanine nucleotide-binding protein subunit beta-4 [K04538]
* PRKCB (129076731): protein kinase C beta type isoform X1 [K19662; EC 2.7.11.13]
* VEGFD (129076969): vascular endothelial growth factor D [K05449]
* CHUK (129077110): inhibitor of nuclear factor kappa-B kinase subunit alpha isoform X1 [K04467; EC 2.7.11.10]
* SHOC2 (129077174): leucine-rich repeat protein SHOC-2 [K19613]
* 129077188: guanine nucleotide-binding protein G(I)/G(S)/G(O) subunit gamma-5-like [K04542]
* FGFR2 (129077222): fibroblast growth factor receptor 2 isoform X1 [K05093; EC 2.7.10.1]
* FGF8 (129077291): fibroblast growth factor 8 isoform X1 [K04358]
* FGFR3 (129077479): fibroblast growth factor receptor 3 isoform X1 [K05094; EC 2.7.10.1]
* PDGFRA (129077631): platelet-derived growth factor receptor alpha isoform X1 [K04363; EC 2.7.10.1]
* KIT (129077640): mast/stem cell growth factor receptor Kit isoform X1 [K05091; EC 2.7.10.1]
* KDR (129077642): vascular endothelial growth factor receptor 2 [K05098; EC 2.7.10.1]
* 129077794: LOW QUALITY PROTEIN: guanine nucleotide-binding protein G(I)/G(S)/G(O) subunit gamma-7-like [K04543]
* PLA2G6 (129077817): 85/88 kDa calcium-independent phospholipase A2 [K16343; EC 3.1.1.4]
* PDGFB (129077932): platelet-derived growth factor subunit B [K17386]
* MAPK3 (129078069): mitogen-activated protein kinase 3 [K04371; EC 2.7.11.24]
* LAT (129078088): linker for activation of T-cells family member 1 [K07362]
* MAP2K2 (129078155): dual specificity mitogen-activated protein kinase kinase 2 [K04369; EC 2.7.12.2]
* NTRK2 (129078231): BDNF/NT-3 growth factors receptor isoform X1 [K04360; EC 2.7.10.1]
* 129078413: ras-related C3 botulinum toxin substrate 1-like [K04392]
* CALML6 (129078752): calmodulin-like protein 6 [K02183]
* GNB1 (129079133): guanine nucleotide-binding protein G(I)/G(S)/G(T) subunit beta-1 [K04536]
* GRIN1 (129079149): glutamate receptor ionotropic, NMDA 1 isoform X1 [K05208]
* RALGDS (129079186): ral guanine nucleotide dissociation stimulator isoform X1 [K08732]
* ABL1 (129079203): tyrosine-protein kinase ABL1 isoform X1 [K06619; EC 2.7.10.2]
* GNG10 (129079351): guanine nucleotide-binding protein G(I)/G(S)/G(O) subunit gamma-10 [K04545]
* EFNA2 (129080087): ephrin-A2 [K05462]
* GNGT2 (129080121): guanine nucleotide-binding protein G(I)/G(S)/G(O) subunit gamma-T2 [K04549]
* 129080183: tyrosine-protein kinase ZAP-70 [K07360; EC 2.7.10.2]
* NGFR (129080218): tumor necrosis factor receptor superfamily member 16 [K02583]
* BDNF (129080496): brain-derived neurotrophic factor [K04355]
* RRAS2 (129080543): ras-related protein R-Ras2 [K07830]
* GNG7 (129081344): guanine nucleotide-binding protein G(I)/G(S)/G(O) subunit gamma-7 [K04543]
* TGFA (129081363): protransforming growth factor alpha [K08774]
* PRKCG (129081586): protein kinase C gamma type isoform X1 [K19663; EC 2.7.11.13]
* RALBP1 (129081678): ralA-binding protein 1 [K08773]
* FASLG (129081899): tumor necrosis factor ligand superfamily member 6 [K04389]
* PLA2G4A (129081965): cytosolic phospholipase A2 [K16342; EC 3.1.1.4]
* RGL1 (129081981): ral guanine nucleotide dissociation stimulator-like 1 isoform X1 [K17635]
* ABL2 (129082005): tyrosine-protein kinase ABL2 isoform X1 [K08887; EC 2.7.10.2]
* RASAL2 (129082012): ras GTPase-activating protein nGAP isoform X1 [K17633]
* RALGAPA1 (129082271): ral GTPase-activating protein subunit alpha-1 isoform X1 [K25768]
* FGF9 (129082327): fibroblast growth factor 9 [K04358]
* SHC3 (129082357): SHC-transforming protein 3 [K17448]
* TEK (129082381): angiopoietin-1 receptor isoform X1 [K05121; EC 2.7.10.1]
* RASGRF1 (129082621): ras-specific guanine nucleotide-releasing factor 1 [K04349]
* GNG8 (129082769): guanine nucleotide-binding protein G(I)/G(S)/G(O) subunit gamma-8 [K04544]
* FGF21 (129082796): fibroblast growth factor 21 [K22429]
* FLT3LG (129082804): fms-related tyrosine kinase 3 ligand isoform X1 [K05454]
* RRAS (129082806): ras-related protein R-Ras [K07829]
* CALM3 (129082875): calmodulin-3 [K02183]
* NTF4 (129082927): neurotrophin-4 [K12457]
* RASGRP4 (129083119): RAS guanyl-releasing protein 4 [K12363]
* GNG13 (129083348): guanine nucleotide-binding protein G(I)/G(S)/G(O) subunit gamma-13 [K04547]
* RASA4B (129083435): ras GTPase-activating protein 4B isoform X1 [K17630]
* GRIN2A (129083674): glutamate receptor ionotropic, NMDA 2A [K05209]
* 129083699: secretory phospholipase A2 [K01047; EC 3.1.1.4]
* GNB2 (129083812): guanine nucleotide-binding protein G(I)/G(S)/G(T) subunit beta-2 [K04537]
* EFNA5 (129083924): ephrin-A5 isoform X1 [K05462]
* 129084020: guanine nucleotide-binding protein G(I)/G(S)/G(O) subunit gamma-5 [K04542]
* FGF5 (129084108): fibroblast growth factor 5 [K04358]
* ANGPT1 (129084274): angiopoietin-1 isoform X1 [K05465]
* 129084580: calmodulin-like [K02183]
* 129084761: guanine nucleotide-binding protein G(I)/G(S)/G(O) subunit gamma-5 [K04542]
* KRAS (129084969): GTPase KRas isoform X1 [K07827]
* GRIN2B (129085005): glutamate receptor ionotropic, NMDA 2B [K05210]
* EGF (129085287): pro-epidermal growth factor isoform X1 [K04357]
* PLA2G12A (129085290): group XIIA secretory phospholipase A2 [K01047; EC 3.1.1.4]
* NFKB1 (129085322): nuclear factor NF-kappa-B p105 subunit isoform X1 [K02580]
* MAPK10 (129085376): mitogen-activated protein kinase 10 isoform X1 [K04440; EC 2.7.11.24]
* EXOC2 (129085556): exocyst complex component 2 isoform X1 [K17637]
* 129085896: guanine nucleotide-binding protein G(I)/G(S)/G(O) subunit gamma-5-like [K04542]
* 129085967: LOW QUALITY PROTEIN: transforming protein RhoA-like [K04513]
* PDGFD (129086014): platelet-derived growth factor D isoform X1 [K05450]
* MAPK1 (129086248): mitogen-activated protein kinase 1 [K04371; EC 2.7.11.24]
* 129086576: calmodulin-alpha-like [K02183]
* GRB2 (129086587): growth factor receptor-bound protein 2 [K04364]
* RAC3 (129086649): ras-related C3 botulinum toxin substrate 3 isoform X1 [K07861]
* RAB5C (129086904): ras-related protein Rab-5C isoform X1 [K07889]
* PLA2G1B (129087145): phospholipase A2 [K01047; EC 3.1.1.4]
* CALML3 (129087301): calmodulin-like protein 3 [K02183]
* PTPN11 (129087362): tyrosine-protein phosphatase non-receptor type 11 isoform X1 [K07293; EC 3.1.3.48]
* BRAP (129087386): BRCA1-associated protein [K10632; EC 2.3.2.27]
* KSR2 (129087397): kinase suppressor of Ras 2 [K18529; EC 2.7.11.1]
* RASAL1 (129087412): rasGAP-activating-like protein 1 [K17632]
* PLA2G3 (129087450): group 3 secretory phospholipase A2 [K01047; EC 3.1.1.4]
* RASSF1 (129087612): ras association domain-containing protein 1 isoform X1 [K09850]
* RHOA (129087688): transforming protein RhoA [K04513]
* AFDN (129088138): afadin isoform X1 [K05702]
* PIK3CB (129088291): phosphatidylinositol 4,5-bisphosphate 3-kinase catalytic subunit beta isoform [K00922; EC 2.7.1.153]
* RASA2 (129088320): ras GTPase-activating protein 2 [K08053]
* RAB5A (129088376): ras-related protein Rab-5A [K07887]
* MRAS (129088421): ras-related protein M-Ras [K07831]
* RAF1 (129088423): RAF proto-oncogene serine/threonine-protein kinase isoform X1 [K04366; EC 2.7.11.1]

## Compounds on the reference map, across all species
GDP; GTP; Calcium cation; Diacylglycerol; 3',5'-Cyclic AMP; D-myo-Inositol 1,4,5-trisphosphate; Phosphatidylinositol-3,4,5-trisphosphate

## Related pathways
* MAPK signaling pathway; Rap1 signaling pathway; Calcium signaling pathway; Endocytosis; PI3K-Akt signaling pathway; T cell receptor signaling pathway; Long-term potentiation; Regulation of actin cytoskeleton
